Pathway: Acarbose and validamycin biosynthesis - Acuticoccus sp. I52.16.1
KEGG pathway acut00525
Organism: Acuticoccus sp. I52.16.1 (Prokaryotes > Bacteria > Alphaproteobacteria > Acuticoccus)
Projected from a reference pathway through KEGG orthologs, so not all of it need apply to this organism.
Class: Metabolism > Biosynthesis of other secondary metabolites

Reactions:
  D-Glucose 1-phosphate => dTDP-glucose. dTTP + D-Glucose 1-phosphate <=> Diphosphate + dTDP-glucose (R02328, EC 2.7.7.24). Catalysed by glucose-1-phosphate thymidylyltransferase: rfbA (MRB58_24755).
  dTDP-glucose => dTDP-4-oxo-6-deoxy-D-glucose. dTDP-glucose <=> dTDP-4-oxo-6-deoxy-D-glucose + H2O (R06513, EC 4.2.1.46). Catalysed by dTDP-glucose 4,6-dehydratase: rfbB (MRB58_24495).
